Organism: Dubosiella newyorkensis. Proteins placed by automatic annotation (unreviewed entries).

Sub-pathway: 5-amino-1-(5-phospho-D-ribosyl)imidazole from N(2)-formyl-N(1)-(5-phospho-D-ribosyl)glycinamide
Step 2 of 2: phosphoribosylformylglycinamidine cyclo-ligase (EC 6.3.3.1). Genes: purM (BO225_01600, A0A1U7NPL4)
  2-formamido-N(1)-(5-O-phospho-beta-D-ribosyl)acetamidine + ATP = 5-amino-1-(5-phospho-beta-D-ribosyl)imidazole + ADP + phosphate + H(+) [RHEA:23032]

Sub-pathway: 5-amino-1-(5-phospho-D-ribosyl)imidazole-4-carboxylate from 5-amino-1-(5-phospho-D-ribosyl)imidazole (N5-CAIR route)
Step 2 of 2: 5-(carboxyamino)imidazole ribonucleotide mutase (EC 5.4.99.18). Genes: purE (BO225_01615, A0A1U7NPK8)
  5-carboxyamino-1-(5-phospho-D-ribosyl)imidazole + H(+) = 5-amino-1-(5-phospho-D-ribosyl)imidazole-4-carboxylate [RHEA:13193]

Sub-pathway: 5-amino-1-(5-phospho-D-ribosyl)imidazole-4-carboxamide from 5-amino-1-(5-phospho-D-ribosyl)imidazole-4-carboxylate
Step 1 of 2: phosphoribosylaminoimidazolesuccinocarboxamide synthase (EC 6.3.2.6). Genes: purC (BO225_04640, A0A1U7NNF8)
  5-amino-1-(5-phospho-D-ribosyl)imidazole-4-carboxylate + L-aspartate + ATP = (2S)-2-[5-amino-1-(5-phospho-beta-D-ribosyl)imidazole-4-carboxamido]succinate + ADP + phosphate + 2 H(+) [RHEA:22628]
Step 2 of 2: adenylosuccinate lyase (EC 4.3.2.2). Genes: BO225_04645 (A0A1U7NNF4)
  (2S)-2-[5-amino-1-(5-phospho-beta-D-ribosyl)imidazole-4-carboxamido]succinate = 5-amino-1-(5-phospho-beta-D-ribosyl)imidazole-4-carboxamide + fumarate [RHEA:23920]
  N(6)-(1,2-dicarboxyethyl)-AMP = fumarate + AMP [RHEA:16853]

Sub-pathway: IMP from 5-formamido-1-(5-phospho-D-ribosyl)imidazole-4-carboxamide
Step 1 of 1: IMP cyclohydrolase (EC 3.5.4.10); phosphoribosylaminoimidazolecarboxamide formyltransferase (EC 2.1.2.3). Genes: purH (BO225_01595, A0A1U7NQ17)
  IMP + H2O = 5-formamido-1-(5-phospho-D-ribosyl)imidazole-4-carboxamide [RHEA:18445]
  (6R)-10-formyltetrahydrofolate + 5-amino-1-(5-phospho-beta-D-ribosyl)imidazole-4-carboxamide = 5-formamido-1-(5-phospho-D-ribosyl)imidazole-4-carboxamide + (6S)-5,6,7,8-tetrahydrofolate [RHEA:22192]

Sub-pathway: N(1)-(5-phospho-D-ribosyl)glycinamide from 5-phospho-alpha-D-ribose 1-diphosphate
Step 1 of 2: amidophosphoribosyltransferase (EC 2.4.2.14). Genes: purF (BO225_07050, A0A1U7NM75), BO225_06270 (A0A1U7NME6), BO225_01605 (A0A1U7NPL0)
  5-phospho-beta-D-ribosylamine + L-glutamate + diphosphate = 5-phospho-alpha-D-ribose 1-diphosphate + L-glutamine + H2O [RHEA:14905]
Step 2 of 2: phosphoribosylamine--glycine ligase (EC 6.3.4.13). Genes: purD (BO225_07080, A0A1U7NM77)
  5-phospho-beta-D-ribosylamine + glycine + ATP = N(1)-(5-phospho-beta-D-ribosyl)glycinamide + ADP + phosphate + H(+) [RHEA:17453]

Pathway: IMP biosynthesis via de novo pathway (purine metabolism) in Dubosiella newyorkensis.
